A KEGG organism pathway
Organism: Hydrogenobaculum sp. Y04AAS1 (Prokaryotes > Bacteria > Aquificota > Hydrogenobaculum)
Projected from a reference pathway through KEGG orthologs, so not all of it need apply to this organism.

[Reaction sequence 1]
1. beta-D-Glucose 6-phosphate => D-Glucono-1,5-lactone 6-phosphate. beta-D-Glucose 6-phosphate + NADP+ <=> D-Glucono-1,5-lactone 6-phosphate + NADPH + H+ (R02736, EC 1.1.1.363, 1.1.1.49). Catalysed by glucose-6-phosphate 1-dehydrogenase: HY04AAS1_1282. Alternatively: beta-D-Glucose 6-phosphate + NAD+ <=> D-Glucono-1,5-lactone 6-phosphate + NADH + H+ (R10907, EC 1.1.1.363). Catalysed by glucose-6-phosphate 1-dehydrogenase: HY04AAS1_1282.
2. D-Glucono-1,5-lactone 6-phosphate => 6-Phospho-D-gluconate. D-Glucono-1,5-lactone 6-phosphate + H2O <=> 6-Phospho-D-gluconate (R02035, EC 3.1.1.31). Catalysed by 6-phosphogluconolactonase: HY04AAS1_1283.
3. 6-Phospho-D-gluconate => D-Ribulose 5-phosphate. 6-Phospho-D-gluconate + NADP+ <=> D-Ribulose 5-phosphate + CO2 + NADPH + H+ (R01528, EC 1.1.1.44). Catalysed by 6-phosphogluconate dehydrogenase: HY04AAS1_1281. Alternatively: 6-Phospho-D-gluconate + NAD+ <=> D-Ribulose 5-phosphate + CO2 + NADH + H+ (R10221, EC 1.1.1.343). Catalysed by 6-phosphogluconate dehydrogenase: HY04AAS1_1281.
4. D-Ribulose 5-phosphate <=> D-Xylulose 5-phosphate (R01529, EC 5.1.3.1). Catalysed by ribulose-phosphate 3-epimerase: HY04AAS1_0884.
5. From the product of step 3: D-Ribulose 5-phosphate <=> D-Ribose 5-phosphate. D-Ribose 5-phosphate <=> D-Ribulose 5-phosphate (R01056, EC 5.3.1.6). Catalysed by ribose 5-phosphate isomerase B: HY04AAS1_0369.
6. D-Ribose 5-phosphate + D-Xylulose 5-phosphate <=> Sedoheptulose 7-phosphate + D-Glyceraldehyde 3-phosphate. Sedoheptulose 7-phosphate + D-Glyceraldehyde 3-phosphate <=> D-Ribose 5-phosphate + D-Xylulose 5-phosphate (R01641, EC 2.2.1.1). Catalysed by transketolase: HY04AAS1_1311.
7. Sedoheptulose 7-phosphate + D-Glyceraldehyde 3-phosphate <=> D-Erythrose 4-phosphate + D-Fructose 6-phosphate (R08575, EC 2.2.1.2). Catalysed by transaldolase: HY04AAS1_0815.
8. D-Erythrose 4-phosphate + D-Xylulose 5-phosphate <=> D-Fructose 6-phosphate + D-Glyceraldehyde 3-phosphate. D-Fructose 6-phosphate + D-Glyceraldehyde 3-phosphate <=> D-Erythrose 4-phosphate + D-Xylulose 5-phosphate (R01067, EC 2.2.1.1). Catalysed by transketolase: HY04AAS1_1311.
9. D-Fructose 6-phosphate <=> alpha-D-Glucose 6-phosphate. alpha-D-Glucose 6-phosphate <=> D-Fructose 6-phosphate (R13199, EC 5.3.1.9). Catalysed by glucose/mannose-6-phosphate isomerase: HY04AAS1_0162.
10. alpha-D-Glucose 6-phosphate <=> beta-D-Glucose 6-phosphate (R02739, EC 5.3.1.9). Catalysed by glucose/mannose-6-phosphate isomerase: HY04AAS1_0162.

[Further reactions]
- D-Fructose 1,6-bisphosphate <=> D-Glyceraldehyde 3-phosphate. D-Fructose 1,6-bisphosphate <=> Glycerone phosphate + D-Glyceraldehyde 3-phosphate (R01068, EC 4.1.2.13). Catalysed by fructose 1,6-bisphosphate aldolase/phosphatase: HY04AAS1_0607; fructose-bisphosphate aldolase / 6-deoxy-5-ketofructose 1-phosphate synthase: HY04AAS1_0176; fructose-bisphosphate aldolase / 2-amino-3,7-dideoxy-D-threo-hept-6-ulosonate synthase: HY04AAS1_1586.
- D-Ribose 5-phosphate <=> 5-Phospho-alpha-D-ribose 1-diphosphate. ATP + D-Ribose 5-phosphate <=> AMP + 5-Phospho-alpha-D-ribose 1-diphosphate (R01049, EC 2.7.6.1). Catalysed by ribose-phosphate pyrophosphokinase: HY04AAS1_0016.
- D-Fructose 1,6-bisphosphate => D-Fructose 6-phosphate. D-Fructose 1,6-bisphosphate + H2O <=> D-Fructose 6-phosphate + Orthophosphate (R00762, EC 3.1.3.11). Catalysed by fructose 1,6-bisphosphate aldolase/phosphatase: HY04AAS1_0607.
- alpha-D-Glucose 6-phosphate <=> beta-D-Fructose 6-phosphate (R02740, EC 5.3.1.9). Catalysed by glucose/mannose-6-phosphate isomerase: HY04AAS1_0162.

The pathway described above: Pentose phosphate pathway - Hydrogenobaculum sp. Y04AAS1
KEGG pathway hya00030
Class: Metabolism > Carbohydrate metabolism

[Modules complete in this genome]
- Pentose phosphate pathway (Pentose phosphate cycle) (M00004)
- PRPP biosynthesis, ribose-5P => PRPP (M00005)
- Pentose phosphate pathway, oxidative phase, glucose-6P => ribulose-5P (M00006)
- Pentose phosphate pathway, non-oxidative phase, fructose-6P => ribose-5P (M00007)
